Isoleucine, leucine, valine biosynthesis in Duodenibacillus massiliensis

Genome GCF_928721995.1 (Betaproteobacteria); 11 of 11 orthologous groups present.

- IlvA, Threonine deaminase (COG1171; EC 4.3.1.19): NXF97_RS06665 (WP_022372723.1, 516 aa)
- IlvB, Acetolactate synthase large subunit (COG0028; EC 2.2.1.6): NXF97_RS00840 (WP_022372492.1, 582 aa)
- IlvH, Acetolactate synthase small subunit (COG0440; EC 2.2.1.6): NXF97_RS00845 (WP_274956097.1, 165 aa)
- IlvC, Ketol-acid reductoisomerase (COG0059; EC 1.1.1.86): NXF97_RS00850 (WP_074009567.1, 338 aa)
- IlvD, Dihydroxyacid dehydratase (COG0129; EC 4.2.1.9): NXF97_RS03075 (WP_274956438.1, 552 aa)
- LeuA, Isopropylmalate synthase (COG0119; EC 2.3.3.13): NXF97_RS03295 (WP_274956459.1, 513 aa)
- LeuC, 3-isopropylmalate dehydratase large subunit (COG0065; EC 4.2.1.33): NXF97_RS02945 (WP_274956422.1, 470 aa), NXF97_RS08845 (WP_274955757.1, 473 aa)
- LeuD, 3-isopropylmalate dehydratase small subunit (COG0066; EC 4.2.1.33): NXF97_RS02950 (WP_274956423.1, 213 aa), NXF97_RS08850 (WP_022373618.1, 217 aa)
- IlvE, Branched-chain amino acid aminotransferase (COG0115; EC 2.6.1.42): NXF97_RS06410 (WP_274955495.1, 341 aa)
- AspB, Alanine aminotransferase (COG0436; EC 2.6.1.2): NXF97_RS09030 (WP_022372635.1, 410 aa), NXF97_RS10295 (WP_274955915.1, 396 aa)
- TyrB, Aromatic amino acid transferase (COG1448; EC 2.6.1.57): NXF97_RS01655 (WP_274956224.1, 400 aa)
